NAD biosynthesis III (from nicotinamide)

Organism: Chlamydomonas reinhardtii
Source: ChlamyCyc 9.0 (computationally predicted pathway/genome database)

Identifier: NAD-BIOSYNTHESIS-III
Synonyms: nicotinamide adenine dinucleotide biosynthesis
Pathway class: NAD Biosynthesis
Evidence: experimental
References: PMID 20838591

Summary:
Based on the presence of protein homologs and analysis of genetic mutants, it was suggested that Chlamydomonas synthesizes NAD via the de novo aspartate pathway and the 2-step salvage pathway (this pathway) [PMID 20838591]. 

Summary from MetaCyc:

General Background

Nicotinamide adenine dinucleotide (NAD) and its phosphorylated derivative, nicotinamide adenine dinucleotide phosphate (NADP) are two of the most important coenzymes in redox reactions in the cell. Generally, NAD is involved in catabolic reactions, while NADP is involved in anabolic reactions. Because of the positive charge on the nitrogen atom in the nicotinamide ring, the oxidized forms of these compounds are often depicted as NAD+ and NADP+, respectively.

Most oxidation reactions in cells are accomplished by the removal of hydrogen atoms. In reactions where NAD or NADP participate, two hydrogen atoms are typically removed from the substrate. During the reduction of NAD+ (or NADP+) the molecule acquires two electrons and one proton, while the second proton is released into the medium. Thus a typical reaction involving NAD is in the form:

NAD+ + 2H -> NADH + H+

Additional roles for NAD in the cell have been suggested, including involvement in transcriptional regulation, longevity, and age-associated diseases. In yeast, it has been shown that NAD affects longevity and transcriptional silencing through the regulation of the Sir2p family of NAD-dependent deacetylases [PMID 12648681, 14724176].

NAD is synthesised via two major pathways in both prokaryotic and eukaryotic systems; the de novo pathway, and the salvage pathway. In the prokaryotic de novo pathway, the nicotinate moiety of NAD is synthesized from aspartate (see NAD de novo biosynthesis I (from aspartate), while in eukaryotes the de novo pathway starts with tryptophan (NAD de novo biosynthesis II (from tryptophan)).

About This Pathway

Members of the family Pasteurellaceae do not poccess either the NAD de novo biosynthesis pathway or the NAD salvage pathway, and rely on the presence of NAD or related compounds in the growth medium. They have been classified into two distinct classes based on their specific requirement: members of the so called "V-factor-dependent" class, which includes the pathogen Haemophilus influenzae, require supplements in which the pyridine nucleotide source must possess an intact pyridine-ribose bond and the pyridine-carbonyl group must be amidated. Thus, they require either NAD, nicotineamide mononucleotide (NMN) or nicotinamide riboside (NR). On the other hand, members of the "V-factor-independent" class possess the enzyme nicotinamide phosphoribosyl transferase, which converts nicotinamide (NAm) to NMN, and are able to to synthesize NAD from NAm as well [PMID 2946387].

In 1973 Kasarov and Moat reported the presence of nicotinamide phosphoribosyltransferase in Haemophilus haemoglobinophilus [PMID 4356297]. Almost three decades later, Martin et al were able to clone the gene encoding the enzyme from pNAD1, a plasmid of [Haemophilus] ducreyi which confers V-factor independence on that strain [PMID 14742562, 11157928]. The presence of this gene, named nadV, was shown to confer V-factor independence on other strains, including Haemophilus influenzae and Actinobacillus pleuropneumoniae [PMID 11157928].

While a similar gene has not been found in Escherichia coli [PMID 12446641], genes with significant sequence homology were found in many other organisms, including the human pre-B-cell colony enhancing factor PBEF and the bacterial species Mycoplasma genitalium, Mycoplasma pneumoniae, Shewanella putrefaciens, Synechocystis sp., Deinococcus radiodurans, Pasteurella multocida, and Actinobacillus actinomycetemcomitans [PMID 11157928]. The human pre-B-cell colony enhancing factor has been purifed and shown to be a nicotinamide phosphoribosyltransferase [PMID 12555668, 15381699].

Unlike the reaction catalyzed by NadV, the second reaction in this pathway is not unique. It is part of an NAD salvage pathway found in many organsms including Escherichia coli (see NAD salvage pathway III (to nicotinamide riboside)). In these organisms the reaction is catalyzed by the fusion protein nicotinamide mononucleotide adenylyltransferase / ribosylnicotineamide kinase encoded by the nadR gene.

In some cases, such as the case of [Haemophilus] ducreyi, both NadV and NadR exist simultaneously, and combined they catalyze this pathway [PMID 12446641].

Yet in other organisms the second reaction is catalyzed by a different protein, encoded by the nadM gene which (in these organisms) is usually found in the same operon as the nadV gene. nadM encodes a bifunctional enzyme similar to both archaeal nicotinamide mononucleotide adenylyltransferase and archaeal 'Nudix' (nucleoside diphosphate linked moiety X) hydrolases (enzymes that catalyze the hydrolysis of a phosphate from ADP sugars, such as ADP-D-ribose). It has been suggested that in these organisms this pathway is responsible for the recycling of endogenous nicotinamide, which may be generated by the hydrolysis of NAD to nicotinamide and ADP-ribose by a documented but not characterized enzyme [PMID 7768863, 16585762]. Such a pathway would provide an explanation for the Nudix hydrolase portion of the fusion protein.

Steps:
1. nicotinamide + 5-phospho-α-D-ribose 1-diphosphate + H+ => β-nicotinamide D-ribonucleotide + diphosphate (EC 2.4.2.12; 2.4.2.12-RXN)
   enzyme: nicotinamide phosphoribosyltransferase, encoded by Cre03.g188800; evidence: computational
   enzyme: nicotinamide phosphoribosyltransferase, encoded by Cre03.g188800; evidence: computational, experimental, PMID 20838591
2. H+ + β-nicotinamide D-ribonucleotide + ATP => NAD+ + diphosphate (EC 2.7.7.1; 2.7.7.1-RXN)
   enzyme: NMN adenylyltransferase, encoded by Cre14.g626950; evidence: computational, experimental, PMID 20838591
   enzyme: NMN adenylyltransferase, encoded by Cre14.g626950; evidence: computational

Genes (2): Cre03.g188800, Cre14.g626950
